Organism: Rhodoplanes serenus. Proteins placed by automatic annotation (unreviewed entries).

Member: fructose-bisphosphate aldolase (EC 4.1.2.13). Genes: fda (RHODGE_RHODGE_04619, A0A327K2A1)
  beta-D-fructose 1,6-bisphosphate = D-glyceraldehyde 3-phosphate + dihydroxyacetone phosphate [RHEA:14729]
Other members. Genes: kbaY (RHODGE_RHODGE_01086, A0A3S4FB92)

Pathway: Calvin cycle (carbohydrate biosynthesis) in Rhodoplanes serenus.
